Proteasomal Pup-dependent pathway in Phytohabitans rumicis

Class: Protein degradation. Proteins placed by automatic annotation (unreviewed entries).

Other members. Genes: psmA (Prum_082410, A0A6V8LIX8), pup (Prum_082380, A0A6V8LK98), pafA (Prum_082480, A0A6V8LKA8)
